One subsystem of Path2Models BMID000000140487, a genome-scale metabolic model of Chlamydomonas reinhardtii: 23 reactions and 12 genes.
The model assigns no subsystems; reactions are grouped by the KEGG pathway of their KEGG reaction, so a group may be only a fragment of its pathway. Arrows are two-way because the pipeline did not curate directions.

- alpha-D-glucose 6-phosphate(2-) <-> alpha-D-glucose 1-phosphate(2-) in the intracellular. alpha-D-Glucose 1-phosphate 1,6-phosphomutase (EC 5.4.2.10, 5.4.2.2, 5.4.2.5, 5.4.2.6, 5.4.2.8), encoded by CHLRE_01g012600v5 or CHLRE_06g278210v5.
- H(+) + diphosphate(3-) + UDP-D-glucose(2-) <-> H(+) + UTP (3-) + alpha-D-glucose 1-phosphate(2-) in the intracellular. UTP:alpha-D-glucose-1-phosphate uridylyltransferase (EC 2.7.7.9), encoded by CHLRE_04g229700v5.
- 2 H(+) + D-tagatose 1,6-bisphosphate + UDP <-> UTP (3-) + D-tagatofuranose 6-phosphate(2-) in the intracellular. UTP:D-Tagatose 6-phosphate 1-phosphotransferase (EC 2.7.1.11), encoded by CHLRE_12g553250v5 or CHLRE_06g262900v5.
- H(+) + D-tagatose 1,6-bisphosphate + ADP <-> ATP + D-tagatofuranose 6-phosphate(2-) in the intracellular. ATP:D-tagatose-6-phosphate 1-phosphotransferase (EC 2.7.1.11, 2.7.1.144, 2.7.1.145, 2.7.1.56), encoded by CHLRE_12g553250v5 or CHLRE_06g262900v5.
- 2 H(+) + D-tagatose 1,6-bisphosphate + CDP <-> CTP(3-) + D-tagatofuranose 6-phosphate(2-) in the intracellular. CTP:D-Tagatose 6-phosphate 1-phosphotransferase (EC 2.7.1.11), encoded by CHLRE_12g553250v5 or CHLRE_06g262900v5.
- 2 H(+) + D-tagatose 1,6-bisphosphate + IDP <-> ITP(3-) + D-tagatofuranose 6-phosphate(2-) in the intracellular. ITP:D-Tagatose 6-phosphate 1-phosphotransferase (EC 2.7.1.11), encoded by CHLRE_12g553250v5 or CHLRE_06g262900v5.
- H(+) + alpha-D-glucose 6-phosphate(2-) + ADP <-> ATP + alpha-D-glucose in the intracellular. ATP:alpha-D-glucose 6-phosphotransferase (EC 2.7.1.1, 2.7.1.2), encoded by CHLRE_02g117500v5.
- H2O + lactose <-> D-galactopyranose + alpha-D-glucose in the intracellular. Lactose galactohydrolase (EC 3.2.1.108, 3.2.1.23), encoded by CHLRE_08g379450v5.
- H2O + alpha-D-glucose 6-phosphate(2-) <-> phosphate + alpha-D-glucose in the intracellular. alpha-D-Glucose 6-phosphate phosphohydrolase (EC 3.1.3.9), encoded by CHLRE_02g117500v5.
- raffinose + D-galactopyranose <-> stachyose + H2O in the intracellular. R03634 (EC 3.2.1.22), encoded by CHLRE_01g026250v5.
- stachyose + H2O <-> beta-D-fructofuranose + manninotriose in the intracellular. Stachyose fructohydrolase (EC 3.2.1.26), encoded by CHLRE_12g488000v5.
- melibiose + D-galactopyranose <-> manninotriose + H2O in the intracellular. R05549 (EC 3.2.1.22), encoded by CHLRE_01g026250v5.
- H2O + raffinose <-> melibiose + beta-D-fructofuranose in the intracellular. Raffinose fructohydrolase (EC 3.2.1.26), encoded by CHLRE_12g488000v5.
- melibiose + H2O <-> D-glucopyranose + D-galactopyranose in the intracellular. melibiose galactohydrolase (EC 3.2.1.20, 3.2.1.22), encoded by CHLRE_01g026250v5.
- H2O + raffinose <-> sucrose + D-galactopyranose in the intracellular. Raffinose galactohydrolase (EC 3.2.1.22), encoded by CHLRE_01g026250v5.
- H2O + 3-beta-D-galactosyl-sn-glycerol <-> alditol + D-galactopyranose in the intracellular. Galactosylglycerol galactohydrolase (EC 3.2.1.22), encoded by CHLRE_01g026250v5.
- H2O + Epimelibiose <-> D-mannopyranose + D-galactopyranose in the intracellular. Epimelibiose galactohydrolase (EC 3.2.1.22), encoded by CHLRE_01g026250v5.
- H2O + 1-O-β-D-glucopyranosyl-D-mannitol <-> D-glucitol + D-galactopyranose in the intracellular. Melibiitol galactohydrolase (EC 3.2.1.22), encoded by CHLRE_01g026250v5.
- H2O + alpha-D-galactosyl-(1->3)-1D-myo-inositol <-> myo-inositol + D-galactopyranose in the intracellular. 3-O-alpha-D-Galactosyl-1D-myo-inositol galactohydrolase (EC 3.2.1.22), encoded by CHLRE_01g026250v5.
- H(+) + alpha-D-galactose 1-phosphate(2-) + ADP <-> ATP + D-galactopyranose in the intracellular. ATP:D-galactose 1-phosphotransferase (EC 2.7.1.6), encoded by CHLRE_17g732300v5.
- H2O + galactan <-> galactan + D-galactopyranose in the intracellular. Galactan galactohydrolase (EC 3.2.1.23), encoded by CHLRE_08g379450v5.
- myo-inositol + raffinose <-> sucrose + alpha-D-galactosyl-(1->3)-1D-myo-inositol in the intracellular. 1-alpha-D-Galactosyl-myo-inositol:sucrose 6-alpha-D-galactosyltransferase (EC 2.4.1.82), encoded by CHLRE_16g666334v5.
- UDP-D-glucose(2-) <-> UDP-alpha-D-galactose in the intracellular. UDP-glucose 4-epimerase (EC 5.1.3.2), encoded by CHLRE_04g214502v5.

Subsystem: Galactose metabolism